MapMan bin: Carbohydrate metabolism > sucrose metabolism > biosynthesis > cytosolic UDP-glucose pyrophosphorylase
Species: Selaginella moellendorffii
Database: MapMan bin assignment (PLAZA 5.0)
Identifier: 3.1.2.6
Parent bin: Carbohydrate metabolism > sucrose metabolism > biosynthesis

Genes assigned to this bin (1):
- SMO358G0524
